A KEGG organism pathway
Organism: Papilio machaon (common yellow swallowtail) (Eukaryotes > Animals > Insects > Lepidoptera)
The steps and any description are KEGG's general ones. This genome's genes are matched to them by orthology.

Reactions
UDP-alpha-D-galactose + Procollagen 5-hydroxy-L-lysine <=> UDP + 5-(D-Galactosyloxy)-L-lysine-procollagen (R03380, EC 2.4.1.50). Catalysed by collagen beta-1,O-galactosyltransferase: Cap-d3 (106717239).
UDP-N-acetyl-D-galactosamine + [Protein]-L-serine <=> UDP + Tn antigen (R05907, EC 2.4.1.41). Catalysed by polypeptide N-acetylgalactosaminyltransferase: 106708257, 106709564, 106709990, 106710167, Pgant7 (106719528), Pgant35A (106720043), 106720924, Pgant5 (106721030).
UDP-D-galactose + Tn antigen <=> UDP + Thomsen-Friedenreich antigen (R05908, EC 2.4.1.122). Catalysed by glycoprotein-N-acetylgalactosamine 3-beta-galactosyltransferase: C1GalTA (106709178).
Dolichyl phosphate D-mannose + [Protein]-L-serine <=> Dolichyl phosphate + G13027 (R07620, EC 2.4.1.109). Catalysed by dolichyl-phosphate-mannose-protein mannosyltransferase: rt (106713331), twisted (106716116).
UDP-D-xylose + G13051 <=> UDP + G03532 (R09290, EC 2.4.2.42). Catalysed by UDP-D-xylose:beta-D-glucoside alpha-1,3-D-xylosyltransferase: shams (106721580).
GDP-L-fucose + [Protein]-L-serine <=> GDP + G13052 (R09295, EC 2.4.1.221). Catalysed by peptide-O-fucosyltransferase: pofut2 (106709365), pofut1 (106710743).
UDP-N-acetyl-D-glucosamine + G13052 <=> UDP + G13053 (R09296, EC 2.4.1.222). Catalysed by fringe: Fng (106718445).
UDP-N-acetyl-D-glucosamine + [Protein]-L-serine <=> UDP + G12573 (R09304, EC 2.4.1.255). Catalysed by protein O-GlcNAc transferase: sxc (106711512), 106717321; EGF domain-specific O-GlcNAc transferase: Eogt (106710742).
UDP-D-glucose + [Protein]-L-serine <=> UDP + G13051 (R09315, EC 2.4.1.376). Catalysed by EGF-domain serine glucosyl/xylosyltransferase: 106712461.
UDP-D-glucose + G13052 <=> UDP + G10981 (R09316, EC 2.4.1.-). Catalysed by UDP-glucose:O-linked fucose beta-1,3-glucosyltransferase: 106720646.

Other genes on the map
FucTB (106717533): alpha-(1,3)-fucosyltransferase 10 [K09669; EC 2.4.1.221]

Name of this pathway: Other types of O-glycan biosynthesis - Papilio machaon (common yellow swallowtail)
KEGG pathway pmac00514
Class: Metabolism > Glycan biosynthesis and metabolism

O-linked glycosylation is the attachment of monosaccharides to the hydroxyl groups of amino acids, mostly serine and threonine, and is found in eukaryotes, archaea and bacteria. O-glycans exhibit diverse types of modifications where the innermost monosaccharide is N-acetylgalactosamine (map00512), mannose in mammals (map00515), and others (this map) including N-acetylglucosamine, fucose, glucose, galactose, mannose in yeast and arabinose in plants.
